Protoporphyrin-IX biosynthesis in Aspergillus ochraceoroseus

Class: Porphyrin-containing compound metabolism. Proteins placed by automatic annotation (unreviewed entries).

Sub-pathway: 5-aminolevulinate from glycine
Step 1 of 1: 5-aminolevulinate synthase (EC 2.3.1.37). Genes: AOCH_002189 (A0A0F8UJL6)
  succinyl-CoA + glycine + H(+) = 5-aminolevulinate + CO2 + CoA [RHEA:12921]

Sub-pathway: coproporphyrinogen-III from 5-aminolevulinate
Step 1 of 4: porphobilinogen synthase (EC 4.2.1.24). Genes: AOCH_007001 (A0A0F8VJS4)
  2 5-aminolevulinate = porphobilinogen + 2 H2O + H(+) [RHEA:24064]
Step 2 of 4: hydroxymethylbilane synthase (EC 2.5.1.61). Genes: AOCH_001876 (A0A0F8XCC2)
  4 porphobilinogen + H2O = hydroxymethylbilane + 4 NH4(+) [RHEA:13185]
Step 4 of 4: uroporphyrinogen decarboxylase (EC 4.1.1.37). Genes: AOCH_004685 (A0A0F8W250)
  uroporphyrinogen III + 4 H(+) = coproporphyrinogen III + 4 CO2 [RHEA:19865]
  uroporphyrinogen I + 4 H(+) = coproporphyrinogen I + 4 CO2 [RHEA:31239]

Sub-pathway: protoporphyrin-IX from protoporphyrinogen-IX
Step 1 of 1: protoporphyrinogen oxidase (EC 1.3.3.4). Genes: AOCH_003170 (A0A0F8X0H2)
  protoporphyrinogen IX + 3 O2 = protoporphyrin IX + 3 H2O2 [RHEA:25576]

Not placed at a step:
Other members. Genes: AOCH_005960 (A0A0F8U8G2), AOCH_002131 (A0A0F8UWX6)
